Butanoate metabolism - Rickettsia rickettsii Iowa
KEGG pathway rrj00650
Organism: Rickettsia rickettsii Iowa (Prokaryotes > Bacteria > Alphaproteobacteria > Rickettsia)
Derived from the reference map by orthology, which does not show that the pathway is active here.
Class: Metabolism > Carbohydrate metabolism

Reactions
- Succinate semialdehyde => Succinate. Succinate semialdehyde + NAD+ + H2O <=> Succinate + NADH + H+ (R00713, EC 1.2.1.16). Catalysed by succinate-semialdehyde dehydrogenase / glutarate-semialdehyde dehydrogenase: RrIowa_0741.
- Succinate semialdehyde => Succinate. Succinate semialdehyde + NADP+ + H2O <=> Succinate + NADPH + H+ (R00714, EC 1.2.1.16, 1.2.1.79). Catalysed by succinate-semialdehyde dehydrogenase / glutarate-semialdehyde dehydrogenase: RrIowa_0741.
- Acetoacetate <=> Acetoacetyl-CoA. Succinyl-CoA + Acetoacetate <=> Succinate + Acetoacetyl-CoA (R00410, EC 2.8.3.5). Catalysed by 3-oxoacid CoA-transferase subunit A: RrIowa_1076; 3-oxoacid CoA-transferase subunit B: RrIowa_1077.
- Succinate <=> Fumarate. Quinone + Succinate <=> Hydroquinone + Fumarate (R02164, EC 1.3.5.1). Catalysed by succinate dehydrogenase flavoprotein subunit: RrIowa_0211; succinate dehydrogenase iron-sulfur subunit: RrIowa_0091; succinate dehydrogenase cytochrome b subunit: RrIowa_0209; succinate dehydrogenase membrane anchor subunit: RrIowa_0210.
- (R)-3-Hydroxybutanoyl-CoA <=> Acetoacetyl-CoA. (R)-3-Hydroxybutanoyl-CoA + NADP+ <=> Acetoacetyl-CoA + NADPH + H+ (R01977, EC 1.1.1.36). Catalysed by acetoacetyl-CoA reductase: RrIowa_0072.
- (R)-3-Hydroxybutanoyl-CoA <=> Poly-beta-hydroxybutyrate. n (R)-3-Hydroxybutanoyl-CoA <=> Poly-beta-hydroxybutyrate + n CoA (R04254, EC 2.3.1.304). Catalysed by poly[(R)-3-hydroxyalkanoate] polymerase subunit PhaC: RrIowa_1345.
